Lactobacillus namurensis DSM 19117 (Tjmoutinho/Lactobacillus): Glycolysis / Gluconeogenesis
Organism: Levilactobacillus namurensis DSM 19117
20 reactions and 31 genes.
The model file names no subsystems; reactions are grouped by the subsystem or pathway that their identifiers have in BiGG, VMH, KEGG or MetaCyc, so a group may be only a fragment of its pathway.

1. ITP:oxaloacetate carboxy-lyase (adding ITP; phosphoenolpyruvate-forming) (rxn00519_c), EC 4.1.1.32
   Oxaloacetate + ITP <-> CO2 + Phosphoenolpyruvate + IDP  (cytosol)
   Genes: 1423773_._3_._peg_._547

2. ATP:pyruvate 2-O-phosphotransferase (rxn00148_c), EC 2.7.1.40
   ATP + Pyruvate <-> ADP + Phosphoenolpyruvate + H+  (cytosol)
   Genes: 1423773_._3_._peg_._20

3. 2-phospho-D-glycerate hydro-lyase (phosphoenolpyruvate-forming) (rxn00459_c), EC 4.2.1.11
   2-Phospho-D-glycerate <-> H2O + Phosphoenolpyruvate  (cytosol)
   Genes: 1423773_._3_._peg_._1640

4. Salicin 6-phosphate glucohydrolase (rxn03482_c), EC 3.2.1.86
   H2O + Salicin-6P -> beta-D-Glucose 6-phosphate + Saligenin  (cytosol)
   Genes: 1423773_._3_._peg_._1787 or 1423773_._3_._peg_._1787

5. beta-D-Glucose 6-phosphate ketol-isomerase (rxn02380_c), EC 5.3.1.9
   beta-D-Glucose 6-phosphate <-> D-fructose-6-phosphate  (cytosol)
   Genes: 1423773_._3_._peg_._1373

6. ATP:beta-D-glucose 6-phosphotransferase (rxn01169_c), EC 2.7.1.1, 2.7.1.2
   ATP + beta-D-Glucose <-> ADP + H+ + beta-D-Glucose 6-phosphate  (cytosol)
   Genes: 1423773_._3_._peg_._575

7. alpha-D-Glucose 6-phosphate ketol-isomerase (rxn01977_c), EC 5.1.3.15, 5.3.1.9
   D-glucose-6-phosphate <-> beta-D-Glucose 6-phosphate  (cytosol)
   Genes: 1423773_._3_._peg_._1373

8. D-Glyceraldehyde-3-phosphate:NAD+ oxidoreductase(phosphorylating) (rxn00781_c), EC 1.2.1.12, 1.2.1.59
   NAD + Phosphate + Glyceraldehyde3-phosphate <-> NADH + H+ + 1,3-Bisphospho-D-glycerate  (cytosol)
   Genes: 1423773_._3_._peg_._1637

9. ATP:3-phospho-D-glycerate 1-phosphotransferase (rxn01100_c), EC 2.7.2.3
   ATP + 3-Phosphoglycerate <-> ADP + 1,3-Bisphospho-D-glycerate  (cytosol)
   Genes: 1423773_._3_._peg_._1638

10. GTP:oxaloacetate carboxy-lyase (adding GTP;phosphoenolpyruvate-forming) (rxn00305_c), EC 4.1.1.32
   Oxaloacetate + GTP -> CO2 + GDP + Phosphoenolpyruvate  (cytosol)
   Genes: 1423773_._3_._peg_._547

11. (S)-Lactate:NAD+ oxidoreductase (rxn00499_c), EC 1.1.1.27
   NAD + L-Lactate <-> NADH + Pyruvate + H+  (cytosol)
   Genes: (1423773_._3_._peg_._1748 or 1423773_._3_._peg_._518) or (1423773_._3_._peg_._1748 or 1423773_._3_._peg_._518)

12. pyruvate:thiamin diphosphate acetaldehydetransferase (decarboxylating) (rxn00011_c), EC 1.2.4.1, 2.2.1.6, 4.1.1.1
   Pyruvate + TPP + H+ -> CO2 + 2-Hydroxyethyl-ThPP  (cytosol)
   Genes: 1423773_._3_._peg_._1963 and 1423773_._3_._peg_._1964

13. 2-(alpha-Hydroxyethyl)thiamine diphosphate:lipoamide (rxn02342_c), EC 1.2.4.1
   Lipoamide + 2-Hydroxyethyl-ThPP <-> TPP + S-Acetyldihydrolipoamide  (cytosol)
   Genes: 1423773_._3_._peg_._1963 and 1423773_._3_._peg_._1964

14. acetyl-CoA:enzyme N6-(dihydrolipoyl)lysine S-acetyltransferase (rxn01871_c), EC 2.3.1.12
   Acetyl-CoA + Dihydrolipoamide <-> CoA + S-Acetyldihydrolipoamide  (cytosol)
   Genes: 1423773_._3_._peg_._1965

15. D-glyceraldehyde-3-phosphate aldose-ketose-isomerase (rxn00747_c), EC 5.3.1.1
   Glyceraldehyde3-phosphate <-> Glycerone-phosphate  (cytosol)
   Genes: 1423773_._3_._peg_._1639

16. Arbutin 6-phosphate glucohydrolase (rxn03481_c), EC 3.2.1.86
   H2O + Arbutin-6P -> Quinol + beta-D-Glucose 6-phosphate  (cytosol)
   Genes: 1423773_._3_._peg_._1787 or 1423773_._3_._peg_._1787

17. 2-Phospho-D-glycerate 2,3-phosphomutase (rxn01106_c), EC 5.4.2.1, 5.4.2.11, 5.4.2.12
   2-Phospho-D-glycerate <-> 3-Phosphoglycerate  (cytosol)
   Genes: 1423773_._3_._peg_._1459 or 1423773_._3_._peg_._1712 or 1423773_._3_._peg_._2220

18. Ethanol:NAD+ oxidoreductase (rxn00543_c), EC 1.1.1.1, 1.1.1.71
   NAD + Ethanol <-> NADH + H+ + Acetaldehyde  (cytosol)
   Genes: (1423773_._3_._peg_._1042 or 1423773_._3_._peg_._1135 or 1423773_._3_._peg_._1586 or 1423773_._3_._peg_._47 or 1423773_._3_._peg_._482 or 1423773_._3_._peg_._595 or 1423773_._3_._peg_._634 or 1423773_._3_._peg_._939) or (1423773_._3_._peg_._1042 or 1423773_._3_._peg_._1135 or 1423773_._3_._peg_._1586 or 1423773_._3_._peg_._47 or 1423773_._3_._peg_._482 or 1423773_._3_._peg_._595 or 1423773_._3_._peg_._634 or 1423773_._3_._peg_._939)

19. alpha-D-Glucose 1-phosphate 1,6-phosphomutase (rxn00704_c), EC 5.4.2.2, 5.4.2.5
   Glucose-1-phosphate <-> D-glucose-6-phosphate  (cytosol)
   Genes: 1423773_._3_._peg_._996 or (1423773_._3_._peg_._141 or 1423773_._3_._peg_._1562)

20. D-glucose 1-epimerase (rxn01171_c), EC 5.1.3.3
   D-Glucose <-> beta-D-Glucose  (cytosol)
   Genes: 1423773_._3_._peg_._1561 or 1423773_._3_._peg_._2111 or 1423773_._3_._peg_._995